AGORA2 Peptoniphilus phoceensis SIT15: NAD metabolism
Organism: Peptoniphilus phoceensis SIT15
18 reactions and 12 genes.
Reactions are grouped by the subsystem they have in other AGORA2 strains.

1. L-aspartate oxidase, EC 1.4.3.16
   L-aspartate + Water + O2 => Hydrogen peroxide + Ammonium + Oxaloacetate  (cytoplasm)
   Genes: BN3657_RS01865
   MetaNetX MNXR81763

2. L-aspartate oxidase, EC 1.4.3.16
   L-aspartate + Fumarate => proton + Iminoaspartate + Succinate  (cytoplasm)

3. quinolinate synthase, EC 4.1.99.-
   Dihydroxyacetone phosphate + Iminoaspartate => 2 Water + hydrogenphosphate + quinolinate(2-)  (cytoplasm)
   Genes: BN3657_RS01870
   MetaNetX MNXR84092

4. Nicotinate-Nucleotide Diphosphorylase (Carboxylating), EC 2.4.2.19
   2 proton + 5-Phospho-alpha-D-ribose 1-diphosphate + quinolinate(2-) => Carbon dioxide + Nicotinate D-ribonucleotide + Diphosphate  (cytoplasm)
   Genes: BN3657_RS01860
   Rhea 12736; KEGG R03348; MetaNetX MNXR101980

5. Nicotinate-Nucleotide Adenylyltransferase, EC 2.7.7.1, 2.7.7.18
   ATP + proton + Nicotinate D-ribonucleotide => Deamino-NAD+ + Diphosphate  (cytoplasm)
   Genes: BN3657_RS01065
   Rhea 22863; KEGG R03005; MetaNetX MNXR101978

6. NAD synthase (nh3), EC 6.3.1.5, 6.3.5.1
   ATP + Deamino-NAD+ + Ammonium => AMP + proton + Nicotinamide adenine dinucleotide + Diphosphate  (cytoplasm)
   Genes: BN3657_RS01315
   Rhea 21191; KEGG R00189; MetaNetX MNXR101897

7. Nicotinate-nucleotide dimethylbenzimidazole phosphoribosyltransferase, EC 2.4.2.21
   5,6-Dimethylbenzimidazole + Nicotinate D-ribonucleotide => N1-(5-Phospho-alpha-D-ribosyl)-5,6-dimethylbenzimidazole + proton + Nicotinate  (cytoplasm)
   MetaNetX MNXR3837

8. nicotinic acid mononucleotide pyrophosphorylase, EC 6.3.4.21
   ATP + Water + Nicotinate + 5-Phospho-alpha-D-ribose 1-diphosphate => ADP + Nicotinate D-ribonucleotide + hydrogenphosphate + Diphosphate  (cytoplasm)
   Genes: BN3657_RS00625

9. Nicotinate D-Ribonucleotide Phosphohydrolase, EC 3.1.3.-, 3.1.3.5
   Water + Nicotinate D-ribonucleotide => Nicotinate D-ribonucleoside + hydrogenphosphate  (cytoplasm)
   Genes: BN3657_RS03465 or BN3657_RS07415
   Rhea 30938; KEGG R03346; MetaNetX MNXR102027

10. nucleotide phosphatase, EC 2.4.2.1
   proton + Nicotinate + alpha-D-Ribose 1-phosphate <=> Nicotinate D-ribonucleoside + hydrogenphosphate  (cytoplasm)
   Genes: BN3657_RS07520
   MetaNetX MNXR3856

11. Nicotinamide-D-Ribonucleotide Amidohydrolase, EC 3.5.1.42
   Water + NMN <=> Ammonium + Nicotinate D-ribonucleotide  (cytoplasm)
   Genes: BN3657_RS06565
   MetaNetX MNXR83456

12. NAPRTase, EC 2.4.2.11
   proton + Nicotinate + 5-Phospho-alpha-D-ribose 1-diphosphate => Nicotinate D-ribonucleotide + Diphosphate  (cytoplasm)
   Genes: BN3657_RS00625
   MetaNetX MNXR101910

13. L-aspartate oxidase, EC 1.4.3.16
   L-aspartate + O2 => Hydrogen peroxide + proton + Iminoaspartate  (cytoplasm)
   Genes: BN3657_RS01865
   MetaNetX MNXR81767

14. NAD Kinase, EC 2.7.1.23
   ATP + Nicotinamide adenine dinucleotide => ADP + proton + Nicotinamide adenine dinucleotide phosphate  (cytoplasm)
   Genes: BN3657_RS02110
   Rhea 18632; KEGG R00104; MetaNetX MNXR101882

15. NAD kinase (dTTP), EC 2.7.1.23
   dTTP + Nicotinamide adenine dinucleotide => dTDP + proton + Nicotinamide adenine dinucleotide phosphate  (cytoplasm)
   Genes: BN3657_RS02110
   MetaNetX MNXR94325

16. nicotinamide-nucleotide adenylyltransferase, EC 2.7.7.1, 2.7.7.18
   ATP + proton + NMN => Nicotinamide adenine dinucleotide + Diphosphate  (cytoplasm)
   Genes: BN3657_RS01065
   Rhea 21363; KEGG R00137; MetaNetX MNXR95841

17. Purine-Nucleoside Phosphorylase, EC 2.4.2.-, 2.4.2.1
   hydrogenphosphate + N-Ribosylnicotinamide <=> proton + Nicotinamide + alpha-D-Ribose 1-phosphate  (cytoplasm)
   Genes: BN3657_RS07520 or BN3657_RS07520
   KEGG R02294; MetaNetX MNXR103048

18. nicotinamidase, EC 3.5.1.19
   Water + Nicotinamide => Nicotinate + Ammonium  (cytoplasm)
   Genes: BN3657_RS05210
   MetaNetX MNXR83458